Lipoprotein biosynthesis (N-acyl transfer) in Xenorhabdus stockiae

Class: Protein modification. Proteins placed by automatic annotation (unreviewed entries).

Member: apolipoprotein N-acyltransferase (EC 2.3.1.269). Genes: lnt (Xsto_01627, A0A2D0KR26)
  N-terminal S-1,2-diacyl-sn-glyceryl-L-cysteinyl-[lipoprotein] + a glycerophospholipid = N-acyl-S-1,2-diacyl-sn-glyceryl-L-cysteinyl-[lipoprotein] + a 2-acyl-sn-glycero-3-phospholipid + H(+) [RHEA:48228]
